Organism: Brucella tritici. Proteins placed by automatic annotation (unreviewed entries).

Member: glycine hydroxymethyltransferase (EC 2.1.2.1); D-alanine 2-hydroxymethyltransferase (EC 2.1.2.7). Genes: glyA (F9K91_13035, A0A7X6FPT8)
  (6R)-5,10-methylene-5,6,7,8-tetrahydrofolate + glycine + H2O = (6S)-5,6,7,8-tetrahydrofolate + L-serine [RHEA:15481]
  (6R)-5,10-methylene-5,6,7,8-tetrahydrofolate + D-alanine + H2O = 2-methylserine + (6S)-5,6,7,8-tetrahydrofolate [RHEA:10064]
Member: methylenetetrahydrofolate reductase (NADH) (EC 1.5.1.54); methylenetetrahydrofolate reductase [NAD(P)H] (EC 1.5.1.20). Genes: metF (F9K91_23905, A0A6N6Q983)
  (6S)-5-methyl-5,6,7,8-tetrahydrofolate + NAD(+) = (6R)-5,10-methylene-5,6,7,8-tetrahydrofolate + NADH + H(+) [RHEA:19821]
Member: methenyltetrahydrofolate cyclohydrolase (EC 3.5.4.9); methylenetetrahydrofolate dehydrogenase (NADP(+)) (EC 1.5.1.5). Genes: folD (F9K91_20580, A0A6L3YEQ6)
  (6R)-5,10-methenyltetrahydrofolate + H2O = (6R)-10-formyltetrahydrofolate + H(+) [RHEA:23700]
  (6R)-5,10-methylene-5,6,7,8-tetrahydrofolate + NADP(+) = (6R)-5,10-methenyltetrahydrofolate + NADPH [RHEA:22812]

Pathway: tetrahydrofolate interconversion (one-carbon metabolism) in Brucella tritici.
